Organism: Arabidopsis thaliana
Source: PlantRegMap
Method: promoter scan with the factor's binding motif, no further support

Genes with the motif in their promoter (199):
ABCF1, ACHT5, ACT9, ADF2, AGL41, AOC2, APEM9, ASD1, AT1G06440, AT1G09130, AT1G15470, AT1G26410, AT1G27990, AT1G29640, AT1G34200, AT1G35614, AT1G45000, AT1G51040, AT1G52070, AT1G52100, AT1G55000, AT1G59800, AT1G60913, AT1G62290, AT1G63610,
AT1G67865, AT1G70030, AT1G70220, AT1G72640, AT1G72645, AT1G74370, AT1G75650, AT1G79130, AT1G79640, AT1G80630, AT2G03180, AT2G04340, AT2G04910, AT2G05330, AT2G07280, AT2G07290, AT2G09388, AT2G09838, AT2G15128, AT2G21235, AT2G25780, AT2G31141, AT2G31940, AT2G32550, AT2G33830,
AT2G35080, AT2G35680, AT2G39410, AT2G42955, AT2G44380, AT3G06390, AT3G07670, AT3G08520, AT3G09020, AT3G09863, AT3G11780, AT3G11800, AT3G12950, AT3G13350, AT3G13700, AT3G17626, AT3G18282, AT3G19660, AT3G19663, AT3G21390, AT3G21781, AT3G24250, AT3G29720, AT3G29765, AT3G43540,
AT3G48390, AT3G48640, AT3G58030, AT3G58390, AT3G61389, AT3G61390, AT3G63095, AT4G01000, AT4G08790, AT4G08949, AT4G11990, AT4G14720, AT4G15630, AT4G20230, AT4G21192, AT4G21920, AT4G24430, AT4G26485, AT4G27450, AT4G34360, AT4G34550, AT4G39600, AT5G04000, AT5G05965, AT5G06560,
AT5G06865, AT5G07160, AT5G07330, AT5G11325, AT5G16410, AT5G16650, AT5G17650, AT5G19473, AT5G22440, AT5G23130, AT5G35170, AT5G40690, AT5G41109, AT5G41850, AT5G43520, AT5G46780, AT5G48760, AT5G49530, AT5G49840, AT5G53320, AT5G53330, AT5G56865, AT5G58090, AT5G58100, AT5G58720,
AT5G59385, AT5G62770, AT5G65370, AT5G65950, ATG2, BGLU16, CAT1, CBF4, CID11, CSLA14, CYP83B1, DREB2A, ECIP1, emb1417, EMB2024, EMB2453, ERD14, EXO84B, FLS5, FRO6, FSD1, GATA1, GLR2.4, GPX3, GT-1,
HSFB4, HTA13, iqd2, IQD3, KELP, KINESIN-12B, LCR73, MEE12, MYB76, NFS1, NSH3, PAC1, PAM1, PCR1, PCR2, PDK, PGIP2, PI4K GAMMA 4, PLC2, PLPB, PnsL1, PP2-A13, PRA1.F4, psbA, PUP2,
RALFL24, RL2, SAE1B, SCAR4, SCPL13, SCRL10, SKIP1, sks17, SPL13A, SPL13B, SSP4b, SYP122, THFS, TTL1, ULP1D, VDAC1, VFB3, WAV2, WOX11, WRKY75, XCP2, XEG113, XRN3, XXT5

Regulon: AT4G00250 targets
Family: GeBP
Product: DNA-binding storekeeper protein-related transcriptional regulator
